Amino acid metabolism > biosynthesis > aspartate family > asparagine
Citrus clementina, MapMan bin assignment (PLAZA 5.0)

Identifier: 4.1.2.1
Parent bin: Amino acid metabolism > biosynthesis > aspartate family
Child terms with annotated genes: Amino acid metabolism > biosynthesis > aspartate family > asparagine > glutamine-dependent asparagine synthetase (2); Amino acid metabolism > biosynthesis > aspartate family > asparagine > L-asparaginase (2); Amino acid metabolism > biosynthesis > aspartate family > asparagine > asparagine aminotransaminase (1); Amino acid metabolism > biosynthesis > aspartate family > asparagine > omega-amidase (1)

Amino acid metabolism > biosynthesis > aspartate family > asparagine > glutamine-dependent asparagine synthetase (2):
- LOC18036387 (asparagine synthetase [glutamine-hydrolyzing] 2)
- LOC18034523 (asparagine synthetase [glutamine-hydrolyzing] 1)

Amino acid metabolism > biosynthesis > aspartate family > asparagine > L-asparaginase (2):
LOC18040693, LOC18048369

Amino acid metabolism > biosynthesis > aspartate family > asparagine > asparagine aminotransaminase (1):
- LOC18050546 (serine--glyoxylate aminotransferase)

Amino acid metabolism > biosynthesis > aspartate family > asparagine > omega-amidase (1):
LOC18055736
